# Protein modification > phosphorylation > TKL protein kinase superfamily > RLCK-IX receptor-like protein kinase families > receptor-like protein kinase (RLCK-IXa)

Organism: Selaginella moellendorffii
Source: MapMan bin assignment (PLAZA 5.0)

Genes assigned to this bin (1):
- SMO365G0035

Identifier: 18.4.1.39.1
Parent bin: Protein modification > phosphorylation > TKL protein kinase superfamily > RLCK-IX receptor-like protein kinase families
